EMBL GEMs Rhodoluna lacicola MWH Ta8: Transport, extracellular
Organism: Rhodoluna lacicola MWH Ta8
24 reactions and 8 genes.
The model file names no subsystems; reactions are grouped by the subsystem or pathway that their identifiers have in BiGG, VMH, KEGG or MetaCyc, so a group may be only a fragment of its pathway.

- Acetaldehyde [extracellular space] <-> Acetaldehyde [cytosol]. Acetaldehyde reversible transport, spontaneous (no gene).
- D Arabinose [extracellular space] <-> D Arabinose [cytosol]. D arabinose reversible transport, no gene assigned.
- L-Arginine [extracellular space] + H+ [extracellular space] -> L-Arginine [cytosol] + H+ [cytosol]. L arganine reversible transport via proton symport, encoded by WP_051636299.1.
- Benzoate [extracellular space] <-> Benzoate [cytosol]. Benzoate transport (diffusion), spontaneous (no gene).
- 1,5-Diaminopentane [cytosol] + H+ [extracellular space] + L-Lysine [extracellular space] -> H+ [cytosol] + L-Lysine [cytosol] + 1,5-Diaminopentane [extracellular space]. Lysine/Cadaverine antiporter, no gene assigned.
- CO2 [extracellular space] <-> CO2 [cytosol]. CO2 transporter via diffusion, spontaneous (no gene).
- Deoxyadenosine [extracellular space] + H+ [extracellular space] -> Deoxyadenosine [cytosol] + H+ [cytosol]. Deoxyadenosine transport in via proton symport, encoded by WP_038502978.1.
- Ethanolamine [extracellular space] <-> Ethanolamine [cytosol]. Ethanolamine transport via diffusion  extracellular, no gene assigned.
- Formate [extracellular space] <-> Formate [cytosol]. Formate transport via diffusion, no gene assigned.
- D-Glyceraldehyde [extracellular space] <-> D-Glyceraldehyde [cytosol]. Glyceraldehyde facilitated diffusion, encoded by WP_038501869.1.
- Glycolate [extracellular space] + H+ [extracellular space] <-> Glycolate [cytosol] + H+ [cytosol]. Glycolate transport via proton symport, reversible, no gene assigned.
- Glycerol [cytosol] <-> Glycerol [extracellular space]. Glycerol transport via channel, encoded by WP_038501869.1.
- Guanosine [extracellular space] + H+ [extracellular space] -> Guanosine [cytosol] + H+ [cytosol]. Guanosine transport in via proton symport, encoded by WP_038502978.1.
- H2O [extracellular space] <-> H2O [cytosol]. H2O transport via diffusion, spontaneous (no gene).
- Hydrogen sulfide [extracellular space] <-> Hydrogen sulfide [cytosol]. H2St, spontaneous (no gene).
- H+ [extracellular space] + Potassium [extracellular space] -> H+ [cytosol] + Potassium [cytosol]. Potassium reversible transport  via proton symport, encoded by WP_051636177.1 or (WP_038501943.1 and WP_051636177.1).
- Ammonium [extracellular space] <-> Ammonium [cytosol]. Ammonia reversible transport, encoded by WP_038502377.1 (can also be spontaneous).
- O2 [extracellular space] <-> O2 [cytosol]. O2 transport  diffusion, spontaneous (no gene).
- H+ [extracellular space] + (R)-Pantothenate [extracellular space] <-> H+ [cytosol] + (R)-Pantothenate [cytosol]. Pantothenate reversible transport via proton symport, encoded by WP_038501941.1.
- Spermidine [cytosol] + H+ [extracellular space] -> H+ [cytosol] + Spermidine [extracellular space]. Spermidine transport out via proton antiport, encoded by WP_038501689.1.
- H+ [extracellular space] + Succinate [extracellular space] <-> H+ [cytosol] + Succinate [cytosol]. Succinate transport via proton symport, no gene assigned.
- H+ [extracellular space] + Thiamin [extracellular space] -> H+ [cytosol] + Thiamin [cytosol]. Thiamine transport in via proton symport, no gene assigned.
- Urea [extracellular space] <-> Urea [cytosol]. Urea transport via facilitate diffusion, encoded by WP_038501869.1.
- H+ [extracellular space] + Xanthosine [extracellular space] <-> H+ [cytosol] + Xanthosine [cytosol]. Xanthosine transport in via proton symport, encoded by WP_038502978.1.

Genes: WP_051636299.1, WP_038502978.1, WP_038501869.1, WP_051636177.1, WP_038501943.1, WP_038502377.1, WP_038501941.1, WP_038501689.1